Organism: Rattus norvegicus (translated from human by orthology)

Regulation collected from pathway and interaction resources:
- A0A0G2JSI8 induces transcription of [this gene product] [ExTRI, HTRIdb; PMID 7649350, 20610535]
- Gata1 (Erythroid transcription factor) induces transcription of [this gene product] [ExTRI, NTNU.Curated; PMID 12620400]
- Binding partners, no direction known: Gp2 [HPRD, SPIKE; PMID 1284286, 16189514]

Target: Amy2a3
Identifier: A0A8I6GAL8